A KEGG organism pathway
Organism: Propionibacterium acidifaciens (Prokaryotes > Bacteria > Actinomycetota > Propionibacterium)
Genes are placed on KEGG's reference pathway by orthology. The organism may not use every step.

## Genes
* EGX94_01960: 16S ribosomal RNA [K01977]
* EGX94_04235: 16S ribosomal RNA [K01977]
* EGX94_01955: 23S ribosomal RNA [K01980]
* EGX94_04230: 23S ribosomal RNA [K01980]
* rrf (EGX94_01950): 5S ribosomal RNA [K01985]
* rrf (EGX94_04225): 5S ribosomal RNA [K01985]
* EGX94_09940: 30S ribosomal protein S1 [K02945]
* rpsB (EGX94_10315): 30S ribosomal protein S2 [K02967]
* EGX94_09675: 30S ribosomal protein S3 [K02982]
* EGX94_02645: 30S ribosomal protein S4 [K02986]
* EGX94_09730: 30S ribosomal protein S5 [K02988]
* EGX94_07165: 30S ribosomal protein S6 [K02990]
* EGX94_09590: 30S ribosomal protein S7 [K02992]
* EGX94_09715: 30S ribosomal protein S8 [K02994]
* EGX94_02545: 30S ribosomal protein S9 [K02996]
* EGX94_09640: 30S ribosomal protein S10 [K02946]
* EGX94_02650: 30S ribosomal protein S11 [K02948]
* EGX94_09585: 30S ribosomal protein S12 [K02950]
* EGX94_02655: 30S ribosomal protein S13 [K02952]
* EGX94_09710: type Z 30S ribosomal protein S14 [K02954]
* EGX94_10475: 30S ribosomal protein S15 [K02956]
* EGX94_02170: 30S ribosomal protein S16 [K02959]
* EGX94_09690: 30S ribosomal protein S17 [K02961]
* rpsR (EGX94_07175): 30S ribosomal protein S18 [K02963]
* EGX94_09665: 30S ribosomal protein S19 [K02965]
* EGX94_11730: 30S ribosomal protein S20 [K02968]
* EGX94_09480: 50S ribosomal protein L1 [K02863]
* EGX94_09660: 50S ribosomal protein L2 [K02886]
* EGX94_09645: 50S ribosomal protein L3 [K02906]
* EGX94_09650: 50S ribosomal protein L4 [K02926]
* EGX94_09705: 50S ribosomal protein L5 [K02931]
* EGX94_09720: 50S ribosomal protein L6 [K02933]
* EGX94_07180: 50S ribosomal protein L9 [K02939]
* EGX94_09495: 50S ribosomal protein L10 [K02864]
* rplK (EGX94_09475): 50S ribosomal protein L11 [K02867]
* EGX94_09500: 50S ribosomal protein L7/L12 [K02935]
* EGX94_02550: 50S ribosomal protein L13 [K02871]
* EGX94_09695: 50S ribosomal protein L14 [K02874]
* EGX94_09740: 50S ribosomal protein L15 [K02876]
* EGX94_09680: 50S ribosomal protein L16 [K02878]
* EGX94_02635: 50S ribosomal protein L17 [K02879]
* EGX94_09725: 50S ribosomal protein L18 [K02881]
* EGX94_02150: 50S ribosomal protein L19 [K02884]
* EGX94_02050: 50S ribosomal protein L20 [K02887]
* rplU (EGX94_11550): 50S ribosomal protein L21 [K02888]
* EGX94_09670: 50S ribosomal protein L22 [K02890]
* EGX94_09655: 50S ribosomal protein L23 [K02892]
* EGX94_09700: 50S ribosomal protein L24 [K02895]
* EGX94_03810: 50S ribosomal protein L25/general stress protein Ctc [K02897]
* EGX94_11555: 50S ribosomal protein L27 [K02899]
* rpmB (EGX94_02245): 50S ribosomal protein L28 [K02902]
* EGX94_09685: 50S ribosomal protein L29 [K02904]
* EGX94_09735: 50S ribosomal protein L30 [K02907]
* rpmE (EGX94_00300): 50S ribosomal protein L31 [K02909]
* EGX94_02215: 50S ribosomal protein L32 [K02911]
* rpmG (EGX94_09430): 50S ribosomal protein L33 [K02913]
* EGX94_06505: 50S ribosomal protein L34 [K02914]
* EGX94_02055: 50S ribosomal protein L35 [K02916]
* EGX94_02660: 50S ribosomal protein L36 [K02919]

The pathway described above: Ribosome - Propionibacterium acidifaciens
KEGG pathway pacd03010
Class: Genetic Information Processing > Translation
